S-adenosyl-L-methionine biosynthesis in Lutibacter maritimus

Class: Amino-acid biosynthesis. Proteins placed by automatic annotation (unreviewed entries).

Sub-pathway: S-adenosyl-L-methionine from L-methionine
Step 1 of 1: methionine adenosyltransferase (EC 2.5.1.6). Genes: metK (SAMN04488006_1962, A0A1I6QNS0)
  L-methionine + ATP + H2O = S-adenosyl-L-methionine + phosphate + diphosphate [RHEA:21080]
